fatty acid beta-oxidation V (unsaturated, odd number, di-isomerase-dependent)

Organism: Corchorus capsularis
Source: CcapsularisCyc enzyme list, placed on PMN pathways by enzyme name (computationally predicted pathway/genome database)

Reactions in order:
1. a (5Z)-alkan-5-enoyl-CoA + dioxygen => a (2E,5Z)-alka-2,5-dienoyl-CoA + hydrogen peroxide (EC 1.3.3.6; RXN-12518)
   enzyme: fatty-acyl coenzyme A oxidase, encoded by CCACVL1_24721, CCACVL1_24756
2. a (2E,5Z)-alka-2,5-dienoyl-CoA <=> a (3E,5Z)-alka-3,5-dienoyl-CoA (EC 5.3.3.8; RXN-12519)
   no enzyme is linked to this step in the database
3. a (3E,5Z)-alka-3,5-dienoyl-CoA => a (2E,4E)-2,4-dienoyl-CoA (EC 5.3.3.21; RXN-12520)
   no enzyme is linked to this step in the database
4. a (2E,4E)-2,4-dienoyl-CoA + NADPH => a (3E)-3-enoyl-CoA + NADP+ (EC 1.3.1.34; RXN-12521)
   no enzyme is linked to this step in the database
5. a (3E)-3-enoyl-CoA <=> a (2E)-2-enoyl-CoA (EC 5.3.3.8; RXN-7836)
   enzyme: enoyl-CoA isomerase, encoded by CCACVL1_25255, CCACVL1_25256, CCACVL1_27558, CCACVL1_28491, CCACVL1_27555, CCACVL1_29679, CCACVL1_04517, CCACVL1_23174, CCACVL1_08616, CCACVL1_08617

Genes (12): CCACVL1_24721, CCACVL1_24756, CCACVL1_25255, CCACVL1_25256, CCACVL1_27558, CCACVL1_28491, CCACVL1_27555, CCACVL1_29679, CCACVL1_04517, CCACVL1_23174, CCACVL1_08616, CCACVL1_08617

Identifier: PWY-6837
Pathway class: Fatty Acid Degradation
Linked pathways: a (2E)-2-enoyl-CoA -> fatty acid β-oxidation (peroxisome); a (5Z)-alkan-5-enoyl-CoA -> fatty acid β-oxidation (peroxisome)
Evidence in the reference record: computational

Summary (from the reference record of this pathway):
This is an alternative degradation route of fatty acids with cis-double bonds on odd-number carbons, for example, oleate, that was proposed after the identification of a delta3,5-delta2,4-dienoyl-CoA isomerase from yeast [PMID 10455114]. The physiological role of the yeast DCI1 however remains unclear since yeast mutants with a deletion in DCI1 showed no deficiency in utilization of oleate [PMID 10455114]. Later, this pathway was thought to be present in Arabidopsis based on the identification of the Arabidopsis DCI1 [PMID 16040662, 17434787]. No genetics data are available for the Arabidopsis DCI1 thus its physiological role in fatty acid degradation is still unclear. In this pathway, unsaturated fatty acids with cis-double bonds on odd-number carbons (i.e. a double bond on the 9th position in the case of oleate) are converted to cis-5-enoyl-CoA after two rounds of core beta oxidation cycle. Instead of continuing for another round of core beta-oxidation cycle which would yield cis-3-enoyl-CoA to enter fatty acid β-oxidation III (unsaturated, odd number), cis-5-enoyl-CoA once being oxidized to trans-2,cis-5-dienoyl-CoA exits the core beta oxidation. It is converted to trans-3,cis-5-dienoyl-CoA by delta3,delta2-enoyl-CoA isomerase. Trans-3,cis-5-dienoyl-CoA is then converted by the di-isomerase delta3,5-delta2,4-dienoyl-CoA isomerase to trans-2,trans-4-dienoyl-CoA. The latter is further converted to trans-3-enoyl-CoA by 2,4-dienoyl-CoA reductase. Finally, trans-3-enoyl-CoA is converted to trans-2-enoyl-CoA to reenter core beta oxidation for complete degradation.
